L-arabinan degradation in Roseateles chitinivorans

Class: Glycan metabolism. Proteins placed by automatic annotation (unreviewed entries).

Other members. Genes: CS062_18840 (A0A2G9C5A1), CS062_11860 (A0A2G9C9B7)
